L-valine biosynthesis in Salibaculum griseiflavum

Class: Amino-acid biosynthesis. Proteins placed by automatic annotation (unreviewed entries).

Sub-pathway: L-valine from pyruvate
Step 1 of 4: acetolactate synthase (EC 2.2.1.6). Genes: DFK10_03055 (A0A2V1P6W7), DFK10_03060 (A0A2V1PB34)
  2 pyruvate + H(+) = (2S)-2-acetolactate + CO2 [RHEA:25249]
Step 2 of 4: ketol-acid reductoisomerase (NADP(+)) (EC 1.1.1.86); ketol-acid reductoisomerase [NAD(P)(+)] (EC 1.1.1.383). Genes: ilvC (DFK10_07395, A0A2V1P5U6)
  (2R)-2,3-dihydroxy-3-methylbutanoate + NADP(+) = (2S)-2-acetolactate + NADPH + H(+) [RHEA:22068]
  (2R,3R)-2,3-dihydroxy-3-methylpentanoate + NADP(+) = (S)-2-ethyl-2-hydroxy-3-oxobutanoate + NADPH + H(+) [RHEA:13493]
Step 3 of 4: dihydroxy-acid dehydratase (EC 4.2.1.9). Genes: ilvD (DFK10_10005, A0A2V1P2X2)
  (2R)-2,3-dihydroxy-3-methylbutanoate = 3-methyl-2-oxobutanoate + H2O [RHEA:24809]
  (2R,3R)-2,3-dihydroxy-3-methylpentanoate = (S)-3-methyl-2-oxopentanoate + H2O [RHEA:27694]
Step 3 of 4: dihydroxy-acid dehydratase (EC 4.2.1.9). Genes: ilvD (DFK10_10195, A0A2V1P5Q2)
  (2R,3R)-2,3-dihydroxy-3-methylpentanoate = (S)-3-methyl-2-oxopentanoate + H2O [RHEA:27694]
  (2R)-2,3-dihydroxy-3-methylbutanoate = 3-methyl-2-oxobutanoate + H2O [RHEA:24809]
Step 4 of 4: branched-chain-amino-acid transaminase (EC 2.6.1.42). Genes: ilvE (DFK10_11795, A0A2V1P1P4)
  L-isoleucine + 2-oxoglutarate = (S)-3-methyl-2-oxopentanoate + L-glutamate [RHEA:24801]
  L-leucine + 2-oxoglutarate = 4-methyl-2-oxopentanoate + L-glutamate [RHEA:18321]
  L-valine + 2-oxoglutarate = 3-methyl-2-oxobutanoate + L-glutamate [RHEA:24813]
